A KEGG organism pathway
Organism: Corynebacterium fournieri (Prokaryotes > Bacteria > Actinomycetota > Corynebacterium)
Derived from the reference map by orthology, which does not show that the pathway is active here.

[Reaction sequence 1]
1) D-Glucose 1-phosphate => dTDP-glucose. dTTP + D-Glucose 1-phosphate <=> Diphosphate + dTDP-glucose (R02328, EC 2.7.7.24). Catalysed by glucose-1-phosphate thymidylyltransferase: rmlA (CFOUR_00925).
2) dTDP-glucose => dTDP-4-oxo-6-deoxy-D-glucose. dTDP-glucose <=> dTDP-4-oxo-6-deoxy-D-glucose + H2O (R06513, EC 4.2.1.46). Catalysed by dTDP-glucose 4,6-dehydratase: rmlB (CFOUR_00935).
3) dTDP-4-oxo-6-deoxy-D-glucose <=> dTDP-4-dehydro-beta-L-rhamnose (R06514, EC 5.1.3.13). Catalysed by dTDP-4-dehydrorhamnose 3,5-epimerase/reductase: rmlD (CFOUR_00930).
4) dTDP-4-dehydro-beta-L-rhamnose => dTDP-L-rhamnose. dTDP-L-rhamnose + NADP+ <=> dTDP-4-dehydro-beta-L-rhamnose + NADPH + H+ (R02777, EC 1.1.1.133). Catalysed by dTDP-4-dehydrorhamnose 3,5-epimerase/reductase: rmlD.

[Further reactions]
- D-Glucose 1-phosphate <=> D-Glucose 6-phosphate (R08639, EC 5.4.2.2). Catalysed by phosphoglucomutase: pgm (CFOUR_09090).
- 1D-myo-Inositol 3-phosphate => myo-Inositol. 1D-myo-Inositol 3-phosphate + H2O <=> myo-Inositol + Orthophosphate (R01187, EC 3.1.3.25). Catalysed by myo-inositol-1(or 4)-monophosphatase: impA (CFOUR_07355).
- D-Glucose => D-Glucose 6-phosphate. ATP + D-Glucose <=> ADP + D-Glucose 6-phosphate (R00299, EC 2.7.1.2). Catalysed by glucokinase: glkA (CFOUR_07665).

[Compounds on the reference map, across all species]
D-Glucose; D-Glucose 6-phosphate; D-Glucose 1-phosphate; myo-Inositol; Streptomycin; dTDP-4-dehydro-beta-L-rhamnose; 2,4,6/3,5-Pentahydroxycyclohexanone; dTDP-glucose; Streptidine 6-phosphate; Streptomycin 6-phosphate; 1-Amino-1-deoxy-scyllo-inositol; Dihydrostreptomycin 6-phosphate; 1-Amino-1-deoxy-scyllo-inositol 4-phosphate; 1-Guanidino-1-deoxy-scyllo-inositol 4-phosphate; 1D-1-Guanidino-3-amino-1,3-dideoxy-scyllo-inositol; dTDP-L-rhamnose; dTDP-L-dihydrostreptose; 1D-myo-Inositol 3-phosphate; 1-Guanidino-1-deoxy-scyllo-inositol; 1D-1-Guanidino-1-deoxy-3-dehydro-scyllo-inositol; O-(1->4)-alpha-L-Dihydrostreptosyl-streptidine 6-phosphate; NDP-N-methyl-L-glucosamine; N1-Amidinostreptamine 6-phosphate; dTDP-4-oxo-6-deoxy-D-glucose

Name of this pathway: Streptomycin biosynthesis - Corynebacterium fournieri
KEGG pathway cfou00521
Class: Metabolism > Biosynthesis of other secondary metabolites

Streptomycin is an aminocyclitol-aminoglycoside antibiotic produced by Streptomyces griseus. Streptomycin consists of aminocyclitol (streptidine), 6-deoxyhexose (streptose), and N-methyl-L-glucosamine moieties, which are formed by independent biosynthetic pathways. All of the moieties are derived from D-glucose. The streptidine moiety is synthesized via myo-inositol, which is then oxidized at C-1 and transaminated to give scyllo-inosamine. After phosphorylation, the compound is transamidinated by arginine. The same procedure is repeated at the C-3 position. The streptose moiety is made from D-glucose via a dTDP-glucose pathway. The exact biosynthetic route for the N-methyl-L-glucosamine moiety is unknown, though the biosynthetic gene cluster have been proposed.

[Modules complete in this genome]
- dTDP-L-Rha biosynthesis, Glc-1P => dTDP-L-Rha (M00793)

[Related pathways]
- Polyketide sugar unit biosynthesis
